Organism: Salipiger profundus. Proteins placed by automatic annotation (unreviewed entries).

Sub-pathway: chorismate from D-erythrose 4-phosphate and phosphoenolpyruvate
Step 2 of 7: 3-dehydroquinate synthase (EC 4.2.3.4). Genes: aroB (Ga0080559_TMP3846, A0A1U7D959)
  7-phospho-2-dehydro-3-deoxy-D-arabino-heptonate = 3-dehydroquinate + phosphate [RHEA:21968]
Step 3 of 7: 3-dehydroquinate dehydratase (EC 4.2.1.10). Genes: aroQ (Ga0080559_TMP4094, A0A1U7D9Z7)
  3-dehydroquinate = 3-dehydroshikimate + H2O [RHEA:21096]
Step 4 of 7: shikimate dehydrogenase (NADP(+)) (EC 1.1.1.25). Genes: aroE (Ga0080559_TMP1895, A0A1U7D3G2), Ga0080559_TMP311 (A0A1U7DCA5)
  shikimate + NADP(+) = 3-dehydroshikimate + NADPH + H(+) [RHEA:17737]
Step 5 of 7: shikimate kinase (EC 2.7.1.71). Genes: aroK (Ga0080559_TMP3845, A0A1U7D8Z8)
  shikimate + ATP = 3-phosphoshikimate + ADP + H(+) [RHEA:13121]
Step 6 of 7: 3-phosphoshikimate 1-carboxyvinyltransferase (EC 2.5.1.19). Genes: aroA (Ga0080559_TMP675, A0A1U7D003)
  3-phosphoshikimate + phosphoenolpyruvate = 5-O-(1-carboxyvinyl)-3-phosphoshikimate + phosphate [RHEA:21256]
Step 7 of 7: chorismate synthase (EC 4.2.3.5). Genes: aroC (Ga0080559_TMP2481, A0A1U7D523)
  5-O-(1-carboxyvinyl)-3-phosphoshikimate = chorismate + phosphate [RHEA:21020]

Pathway: chorismate biosynthesis (metabolic intermediate biosynthesis) in Salipiger profundus.
